Homologous recombination - Lactococcus lactis subsp. lactis NCDO 2118
KEGG pathway llx03440
Organism: Lactococcus lactis subsp. lactis NCDO 2118 (Prokaryotes > Bacteria > Bacilli > Lactococcus)
Genes are placed on KEGG's reference pathway by orthology. The organism may not use every step.
Class: Genetic Information Processing > Replication and repair

## Genes
- recJ (NCDO2118_0629): Single-stranded-DNA-specific exonuclease [K07462; EC 3.1.-.-]
- ssbA (NCDO2118_0451): Single-stranded DNA-binding protein [K03111]
- ssb2 (NCDO2118_2293): Single-stranded DNA-binding protein 2 [K03111]
- recF (NCDO2118_2083): DNA replication and repair protein [K03629]
- recO (NCDO2118_0033): DNA repair protein [K03584]
- recR (NCDO2118_0403): Recombination protein [K06187]
- recA1 (NCDO2118_0417): Protein RecA [K03553]
- recA2 (NCDO2118_1251): Protein RecA [K03553]
- polA (NCDO2118_2249): DNA polymerase I [K02335; EC 2.7.7.7]
- ruvA (NCDO2118_2333): Holliday junction ATP-dependent DNA helicase [K03550]
- ruvB (NCDO2118_2332): Holliday junction ATP-dependent DNA helicase [K03551; EC 5.6.2.4]
- recG (NCDO2118_2365): ATP-dependent DNA helicase [K03655; EC 5.6.2.4]
- recD (NCDO2118_1848): Exodeoxyribonuclease V alpha chain [K03581; EC 3.1.11.5]
- dnaE (NCDO2118_0506): DNA polymerase III subunit alpha [K02337; EC 2.7.7.7]
- polC (NCDO2118_2233): DNA polymerase III PolC-type [K03763; EC 2.7.7.7]
- dnaN (NCDO2118_0002): DNA polymerase III subunit beta [K02338; EC 2.7.7.7]
- dnaH (NCDO2118_2297): DNA polymerase III subunit [K02343; EC 2.7.7.7]
- NCDO2118_1755: DNA polymerase III subunit delta [K02340; EC 2.7.7.7]
- holB (NCDO2118_0458): DNA polymerase III subunit delta [K02341; EC 2.7.7.7]
- dnaQ (NCDO2118_1046): DNA polymerase III, epsilon chain [K02342; EC 2.7.7.7]
- priA (NCDO2118_2017): Primosome assembly protein [K04066; EC 5.6.2.4]
